Organism: Idiomarina tyrosinivorans. Proteins placed by automatic annotation (unreviewed entries).

Member: preQ1 synthase (EC 1.7.1.13). Genes: queF (CWI84_05690, A0A432ZRN1)
  7-aminomethyl-7-carbaguanine + 2 NADP(+) = 7-cyano-7-carbaguanine + 2 NADPH + 3 H(+) [RHEA:13409]
Member: tRNA-guanosine(34) preQ1 transglycosylase (EC 2.4.2.29). Genes: tgt (CWI84_03800, A0A432ZSA7)
  7-aminomethyl-7-carbaguanine + guanosine(34) in tRNA = 7-aminomethyl-7-carbaguanosine(34) in tRNA + guanine [RHEA:24104]
Member: S-adenosylmethionine:tRNA ribosyltransferase-isomerase (EC 2.4.99.17). Genes: queA (CWI84_03795, A0A432ZS47)
  7-aminomethyl-7-carbaguanosine(34) in tRNA + S-adenosyl-L-methionine = epoxyqueuosine(34) in tRNA + adenine + L-methionine + 2 H(+) [RHEA:32155]
Member: epoxyqueuosine reductase (EC 1.17.99.6). Genes: queG (CWI84_07795, A0A432ZQL1)
  epoxyqueuosine(34) in tRNA + AH2 = queuosine(34) in tRNA + A + H2O [RHEA:32159]

Pathway: tRNA-queuosine biosynthesis (trna modification) in Idiomarina tyrosinivorans.
